Exopolysaccharide biosynthesis - Bacteroides intestinalis
KEGG pathway bis00543
Organism: Bacteroides intestinalis (Prokaryotes > Bacteria > Bacteroidota > Bacteroides)
Projected from a reference pathway through KEGG orthologs, so not all of it need apply to this organism.
Class: Metabolism > Glycan biosynthesis and metabolism

Genes:
- DXK01_003570: glycosyltransferase [K13683; EC 2.4.-.-]
- DXK01_008030: MBOAT family protein [K19294]
- DXK01_018795: serine acetyltransferase [K00640; EC 2.3.1.30]
- DXK01_005460: serine acetyltransferase [K00640; EC 2.3.1.30]
- DXK01_017910: glycosyltransferase family 4 protein [K16558; EC 2.-.-.-]
